Tricarboxylic acid cycle in Pseudogulbenkiania ferrooxidans 2002

Class: Carbohydrate metabolism. Proteins placed by automatic annotation (unreviewed entries).

Sub-pathway: isocitrate from oxaloacetate
Step 1 of 2: citrate synthase (unknown stereospecificity) (EC 2.3.3.16); citrate (Si)-synthase (EC 2.3.3.1). Genes: FuraDRAFT_1117 (B9Z182)
  oxaloacetate + acetyl-CoA + H2O = citrate + CoA + H(+) [RHEA:16845]
Step 1 of 2: citrate synthase (unknown stereospecificity) (EC 2.3.3.16); citrate (Si)-synthase (EC 2.3.3.1); 2-methylcitrate synthase (EC 2.3.3.5). Genes: FuraDRAFT_1820 (B9Z3A7)
  oxaloacetate + acetyl-CoA + H2O = citrate + CoA + H(+) [RHEA:16845]
  propanoyl-CoA + oxaloacetate + H2O = (2S,3S)-2-methylcitrate + CoA + H(+) [RHEA:23780]
Step 2 of 2: aconitate hydratase (EC 4.2.1.3). Genes: FuraDRAFT_0883 (B9YZY4)
  citrate = D-threo-isocitrate [RHEA:10336]
Step 2 of 2: aconitate hydratase (EC 4.2.1.3); 2-methylisocitrate dehydratase (EC 4.2.1.99). Genes: FuraDRAFT_0881 (B9YZY2)
  citrate = D-threo-isocitrate [RHEA:10336]
  (2S,3R)-3-hydroxybutane-1,2,3-tricarboxylate = 2-methyl-cis-aconitate + H2O [RHEA:17941]

Sub-pathway: succinate from succinyl-CoA (ligase route)
Step 1 of 1: succinate--CoA ligase (ADP-forming) (EC 6.2.1.5); succinate--CoA ligase (GDP-forming) (EC 6.2.1.4). Genes: sucD (FuraDRAFT_1112, B9Z177), sucC (FuraDRAFT_1113, B9Z178)
  succinate + ATP + CoA = succinyl-CoA + ADP + phosphate [RHEA:17661]
  GTP + succinate + CoA = succinyl-CoA + GDP + phosphate [RHEA:22120]

Sub-pathway: fumarate from succinate (eukaryal route)
Step 1 of 1: succinate dehydrogenase (EC 1.3.5.1). Genes: FuraDRAFT_1120 (B9Z185)
  a quinone + succinate = fumarate + a quinol [RHEA:40523]

Sub-pathway: (S)-malate from fumarate
Step 1 of 1: fumarate hydratase (EC 4.2.1.2). Genes: fumC (FuraDRAFT_1168, B9Z1D3)
  (S)-malate = fumarate + H2O [RHEA:12460]

Not placed at a step:
Other members. Genes: FuraDRAFT_1121 (B9Z186)
